# Protein modification > cysteine disulfide formation > endoplasmic reticulum

Organism: Setaria viridis
Source: MapMan bin assignment (PLAZA 5.0)

Protein modification > cysteine disulfide formation > endoplasmic reticulum > thiol-disulfide oxidoreductase (ERO) (1):
- LOC117841070 (endoplasmic reticulum oxidoreductin-1)

Protein modification > cysteine disulfide formation > endoplasmic reticulum > protein disulfide isomerase (PDI-M) (1):
- LOC117844999 (protein disulfide isomerase-like 2-3)

Protein modification > cysteine disulfide formation > endoplasmic reticulum > protein disulfide isomerase (PDI-B) (2):
- LOC117857447 (protein disulfide isomerase-like 5-3)
- LOC117863839 (protein disulfide isomerase-like 5-2)

Protein modification > cysteine disulfide formation > endoplasmic reticulum > protein disulfide isomerase (PDI-L) (5):
LOC117833431, LOC117850069, LOC117852511, LOC117857621, LOC117863451

Protein modification > cysteine disulfide formation > endoplasmic reticulum > protein disulfide isomerase (PDI-A) (4):
- LOC117837810 (protein disulfide isomerase-like 5-1)
- LOC117844999 (protein disulfide isomerase-like 2-3)
- LOC117859092 (protein disulfide isomerase-like 2-2)
- LOC117864015 (protein disulfide isomerase-like 2-1)

Protein modification > cysteine disulfide formation > endoplasmic reticulum > protein disulfide isomerase (PDI-S) (2):
LOC117859092, LOC117864015

Identifier: 18.12.1
Parent bin: Protein modification > cysteine disulfide formation
Child terms with annotated genes: Protein modification > cysteine disulfide formation > endoplasmic reticulum > thiol-disulfide oxidoreductase (ERO) (1); Protein modification > cysteine disulfide formation > endoplasmic reticulum > protein disulfide isomerase (PDI-M) (1); Protein modification > cysteine disulfide formation > endoplasmic reticulum > protein disulfide isomerase (PDI-B) (2); Protein modification > cysteine disulfide formation > endoplasmic reticulum > protein disulfide isomerase (PDI-L) (5); Protein modification > cysteine disulfide formation > endoplasmic reticulum > protein disulfide isomerase (PDI-A) (4); Protein modification > cysteine disulfide formation > endoplasmic reticulum > protein disulfide isomerase (PDI-S) (2)
